Organism: Mus musculus (translated from human by orthology)
Evidence: text mining, prediction, high-throughput screens or automatic expansion of pathway diagrams; not curated as such by hand

Text-mined or predicted regulation:
Transcription factors without a cited paper, each regulates transcription of [this gene product]: E2f4, Ets1 [PAZAR, DoRothEA confidence D]; Six5, Zfp110, Zfp369 [ReMap, DoRothEA confidence D]; Znf263 [ENCODE-proximal, PAZAR, DoRothEA confidence D]

Target: Znf260
Identifier: Q62513
Protein name: Zinc finger protein 260